A KEGG organism pathway
Organism: Limnoglobus roseus (Prokaryotes > Bacteria > Planctomycetota > Limnoglobus)
Projected from a reference pathway through KEGG orthologs, so not all of it need apply to this organism.

## Reactions
Delta7-Avenasterol => 5-Dehydroavenasterol. Delta7-Avenasterol + 2 Ferrocytochrome b5 + Oxygen + 2 H+ <=> 5-Dehydroavenasterol + 2 Ferricytochrome b5 + 2 H2O (R07486, EC 1.14.19.20). Catalysed by Delta7-sterol 5-desaturase: PX52LOC_07779.
Episterol => 5-Dehydroepisterol. Episterol + 2 Ferrocytochrome b5 + Oxygen + 2 H+ <=> 5-Dehydroepisterol + 2 Ferricytochrome b5 + 2 H2O (R07491, EC 1.14.19.20). Catalysed by Delta7-sterol 5-desaturase: PX52LOC_07779.
Lathosterol => 7-Dehydrocholesterol. Lathosterol + 2 Ferrocytochrome b5 + Oxygen + 2 H+ <=> 7-Dehydrocholesterol + 2 Ferricytochrome b5 + 2 H2O (R07215, EC 1.14.19.20). Catalysed by Delta7-sterol 5-desaturase: PX52LOC_07779.
Episterol => 5,7,24(28)-Ergostatrienol. Episterol + 2 Ferrocytochrome b5 + Oxygen + 2 H+ <=> 5,7,24(28)-Ergostatrienol + 2 Ferricytochrome b5 + 2 H2O (R07505). Catalysed by Delta7-sterol 5-desaturase: PX52LOC_07779.

The pathway described above: Steroid biosynthesis - Limnoglobus roseus
KEGG pathway lrs00100
Class: Metabolism > Lipid metabolism
